Raoultibacter timonensis CE91-St31

Carbohydrate-active enzymes of this genome, by CAZy family (locus or protein name [GenBank protein]).
Taxonomy ID: 1907662
Lineage: cellular organisms; Bacteria; Bacillati; Actinomycetota; Coriobacteriia; Eggerthellales; Eggerthellaceae; Raoultibacter
Glycoside Hydrolases (GH) in 8 proteins; GlycosylTransferases (GT) in 22 proteins; Carbohydrate Esterases (CE) in 1 proteins

GH2 (1): CE91St31_16000 [BDF50870.1]
GH3 (2): CE91St31_25510 [BDF51821.1]; CE91St31_08020 [BDF50072.1]
GH25 (1): CE91St31_16210 [BDF50891.1]
GH30 (1): CE91St31_30640 (SrfJ) [BDF52334.1]
GH73 (3): CE91St31_23340 [BDF51604.1]; CE91St31_13140 [BDF50584.1]; CE91St31_01760 [BDF49446.1]
GT2 (11): CE91St31_13250 [BDF50595.1]; CE91St31_15550 (YkcC) [BDF50825.1]; CE91St31_13310 [BDF50601.1]; CE91St31_16540 [BDF50924.1]; CE91St31_12730 [BDF50543.1]; CE91St31_00190 [BDF49289.1]; CE91St31_13080 [BDF50578.1]; CE91St31_13260 [BDF50596.1]; CE91St31_00180 [BDF49288.1]; CE91St31_13270 [BDF50597.1]; CE91St31_13240 [BDF50594.1]
GT4 (3): CE91St31_13360 (EpsF) [BDF50606.1]; CE91St31_13450 [BDF50615.1]; CE91St31_13300 (YcbF) [BDF50600.1]
GT28 (2): CE91St31_20730 (MurG) [BDF51343.1]; CE91St31_13020 [BDF50572.1]
GT51 (3): CE91St31_05800 [BDF49850.1]; CE91St31_25220 [BDF51792.1]; CE91St31_25200 [BDF51790.1]
GT119 (3): CE91St31_13850 [BDF50655.1]; CE91St31_20740 (SpovE) [BDF51344.1]; CE91St31_03610 [BDF49631.1]
CE4 (1): CE91St31_05440 [BDF49814.1]